Pyrimidine metabolism in Synechocystis sp. PCC 6803
Subsystem of KBase model GCF_000009725.1, a genome-scale metabolic model of Synechocystis sp. PCC 6803. It holds 35 reactions and 27 genes.
The model file names no subsystems; reactions are grouped by the subsystem or pathway that their identifiers have in BiGG, VMH, KEGG or MetaCyc, so a group may be only a fragment of its pathway.

1. ATP:CMP phosphotransferase (rxn00364_c0), EC 2.7.4.14, 2.7.4.25
   ATP + CMP + H+ ⇌ ADP + CDP  (cytosol)
   Genes: SGL_RS10105

2. 2'-Deoxycytidine diphosphate:oxidized-thioredoxin 2'-oxidoreductase (rxn06076_c0), EC 1.17.4.1
   CDP + trdrd → H2O + dCDP + trdox  (cytosol)
   Genes: SGL_RS18250 or SGL_RS10995

3. ATP:dCDP phosphotransferase (rxn01673_c0), EC 2.7.4.6
   ATP + dCDP ⇌ ADP + dCTP  (cytosol)
   Genes: SGL_RS12365

4. dCTP aminohydrolase (rxn01672_c0), EC 3.5.4.13
   H2O + H+ + dCTP → NH3 + dUTP  (cytosol)
   Genes: SGL_RS10020

5. ATP:dUDP phosphotransferase (rxn01678_c0), EC 2.7.4.6
   ATP + dUDP ⇌ ADP + dUTP  (cytosol)
   Genes: SGL_RS12365

6. ATP:dCMP phosphotransferase (rxn01219_c0), EC 2.7.4.14, 2.7.4.25
   ATP + H+ + dCMP ⇌ ADP + dCDP  (cytosol)
   Genes: SGL_RS10105

7. NADPH:oxidized-thioredoxin oxidoreductase (rxn05289_c0), EC 1.6.4.5, 1.8.1.9
   NADPH + H+ + trdox ⇌ NADP + trdrd  (cytosol)
   Genes: SGL_RS18325

8. 2'-Deoxyuridine 5'-diphosphate:oxidized-thioredoxin 2'-oxidoreductase (rxn06075_c0), EC 1.17.4.1
   UDP + trdrd → H2O + dUDP + trdox  (cytosol)
   Genes: SGL_RS18250 or SGL_RS10995

9. ATP:dUMP phosphotransferase (rxn01517_c0), EC 2.7.4.4, 2.7.4.9
   ADP + dUDP → ATP + H+ + dUMP  (cytosol)

10. 2'-Deoxyuridine 5'-monophosphate phosphohydrolase (rxn01521_c0), EC 3.1.3.5
   H2O + dUMP → Phosphate + Deoxyuridine  (cytosol)
   Genes: SGL_RS15915 or (SGL_RS18120 and SGL_RS06530)

11. 5,10-Methylenetetrahydrofolate:dUMP C-methyltransferase (rxn01520_c0), EC 2.1.1.45
   5-10-Methylenetetrahydrofolate + dUMP → dTMP + Dihydrofolate  (cytosol)

12. Thymidylate 5'-phosphohydrolase (rxn01145_c0), EC 3.1.3.35, 3.1.3.5
   H2O + dTMP → Phosphate + Thymidine  (cytosol)
   Genes: SGL_RS15915

13. ATP:dTMP phosphotransferase (rxn01513_c0), EC 2.7.4.12, 2.7.4.13, 2.7.4.9
   ATP + H+ + dTMP ⇌ ADP + dTDP  (cytosol)
   Genes: SGL_RS12945

14. ATP:dTDP phosphotransferase (rxn01512_c0), EC 2.7.4.6
   ATP + dTDP ⇌ ADP + TTP  (cytosol)
   Genes: SGL_RS12365

15. ATP:CDP phosphotransferase (rxn00409_c0), EC 2.7.4.6
   ATP + CDP ⇌ ADP + CTP  (cytosol)
   Genes: SGL_RS12365

16. UTP:ammonia ligase(ADP-forming) (rxn00410_c0), EC 6.3.4.2
   ATP + NH3 + UTP ⇌ ADP + Phosphate + CTP + 2 H+  (cytosol)
   Genes: SGL_RS10805

17. CTP aminohydrolase (rxn00407_c0), EC 3.5.4.13
   H2O + CTP + H+ → NH3 + UTP  (cytosol)
   Genes: SGL_RS10020

18. UTP:L-glutamine amido-ligase (ADP-forming) (rxn00412_c0), EC 6.3.4.2
   H2O + ATP + L-Glutamine + UTP → ADP + Phosphate + L-Glutamate + CTP + 2 H+  (cytosol)
   Genes: SGL_RS10805

19. ATP:UDP phosphotransferase (rxn00117_c0), EC 2.7.4.6
   ATP + UDP ⇌ ADP + UTP  (cytosol)
   Genes: SGL_RS12365

20. 2'-Deoxycytidine 5'-monophosphate phosphohydrolase (rxn01218_c0), EC 3.1.3.-, 3.1.3.5
   H2O + dCMP → Phosphate + Deoxycytidine  (cytosol)
   Genes: SGL_RS15915

21. Deoxycytidine aminohydrolase (rxn01800_c0), EC 3.5.4.14, 3.5.4.5
   H2O + H+ + Deoxycytidine → NH3 + Deoxyuridine  (cytosol)
   Genes: SGL_RS01525 and SGL_RS00500

22. Cytosine aminohydrolase (rxn00717_c0), EC 3.5.4.1
   H2O + H+ + Cytosine → NH3 + Uracil  (cytosol)
   Genes: SGL_RS06770

23. uracil hydro-lyase (adding D-ribose 5-phosphate;pseudouridine-5'-phosphate-forming) (rxn00776_c0), EC 3.2.-.-, 4.2.1.70
   Uracil + ribose-5-phosphate → H2O + Pseudouridine 5'-phosphate  (cytosol)
   Genes: (SGL_RS05725 and SGL_RS18050) or (SGL_RS12865 and SGL_RS11530 and SGL_RS01880)

24. UMP:diphosphate phospho-alpha-D-ribosyltransferase (rxn00711_c0), EC 2.4.2.9
   Uracil + PRPP → PPi + H+ + UMP  (cytosol)
   Genes: SGL_RS02850

25. Uridine 5'-monophosphate phosphohydrolase (rxn00708_c0), EC 3.1.3.5
   H2O + UMP → Phosphate + Uridine  (cytosol)
   Genes: SGL_RS15915

26. ATP:UMP phosphotransferase (rxn00119_c0), EC 2.7.4.14, 2.7.4.22, 2.7.4.4
   ATP + H+ + UMP → ADP + UDP  (cytosol)

27. Orotidine-5'-phosphate:diphosphate phospho-alpha-D-ribosyl-transferase (rxn01362_c0), EC 2.4.2.10
   PRPP + Orotate → PPi + H+ + Orotidylic acid  (cytosol)
   Genes: SGL_RS12840

28. orotidine-5'-phosphate carboxy-lyase (UMP-forming) (rxn00710_c0), EC 4.1.1.23
   H+ + Orotidylic acid → CO2 + UMP  (cytosol)
   Genes: SGL_RS08270

29. (S)-Dihydroorotate amidohydrolase (rxn01465_c0), EC 3.5.2.3
   H2O + S-Dihydroorotate ⇌ H+ + N-Carbamoyl-L-aspartate  (cytosol)
   Genes: SGL_RS03805 and SGL_RS12080

30. Cytidine-5'-monophosphate phosphohydrolase (rxn00363_c0), EC 3.1.3.5, 3.1.3.91
   H2O + CMP → Phosphate + Cytidine  (cytosol)
   Genes: SGL_RS15915

31. ITP:cytidine 5'-phosphotransferase (rxn00707_c0), EC 2.7.1.48
   ITP + Cytidine ⇌ CMP + H+ + IDP  (cytosol)
   Genes: SGL_RS10105

32. Cytidine aminohydrolase (rxn01368_c0), EC 3.5.4.5
   H2O + H+ + Cytidine → NH3 + Uridine  (cytosol)
   Genes: SGL_RS01525 and SGL_RS00500

33. 5-Methylcytosine aminohydrolase (rxn01025_c0), EC 3.5.4.1
   H2O + H+ + 5-Methylcytosine → NH3 + Thymine  (cytosol)
   Genes: SGL_RS06770

34. hydrogen-carbonate:L-glutamine amido-ligase (ADP-forming, carbamate-phosphorylating) (rxn00414_c0), EC 6.3.5.5
   H2O + 2 ATP + L-Glutamine + H2CO3 → 2 ADP + Phosphate + L-Glutamate + 2 H+ + Carbamoylphosphate  (cytosol)
   Genes: SGL_RS17390 and SGL_RS14530

35. Carbamoyl-phosphate:L-aspartate carbamoyltransferase (rxn01018_c0), EC 2.1.3.2
   L-Aspartate + Carbamoylphosphate → Phosphate + H+ + N-Carbamoyl-L-aspartate  (cytosol)
   Genes: SGL_RS10555

Genes: SGL_RS10105, SGL_RS12365, SGL_RS15915, SGL_RS08270, SGL_RS06770, SGL_RS12840, SGL_RS03805, SGL_RS12080, SGL_RS05725, SGL_RS18050, SGL_RS12865, SGL_RS11530, SGL_RS01880, SGL_RS02850, SGL_RS10805, SGL_RS10555, SGL_RS10020, SGL_RS17390, SGL_RS14530, SGL_RS01525, SGL_RS00500, SGL_RS18250, SGL_RS10995, SGL_RS18120, SGL_RS06530, SGL_RS12945, SGL_RS18325